Coenzyme metabolism > chlorophyll metabolism > chlorophyll biosynthesis > chlorophyll synthase (CHLG)
Miscanthus sinensis, MapMan bin assignment (PLAZA 5.0)

Identifier: 7.13.1.5
Parent bin: Coenzyme metabolism > chlorophyll metabolism > chlorophyll biosynthesis

Genes assigned to this bin (1):
- Misin16G108300
